Ascorbate and aldarate metabolism - Shewanella frigidimarina
KEGG pathway sfr00053
Organism: Shewanella frigidimarina (Prokaryotes > Bacteria > other Gammaproteobacteria > Shewanella)
The steps and any description are KEGG's general ones. This genome's genes are matched to them by orthology.
Class: Metabolism > Carbohydrate metabolism

UDP-GlcA/GalA biosynthesis, UDP-Glc => UDP-GlcA => UDP-GalA (module M00999, complete in this genome)
(1) UDP-glucose => UDP-glucuronate. UDP-glucose + H2O + 2 NAD+ <=> UDP-glucuronate + 2 NADH + 2 H+ (R00286, EC 1.1.1.22). Catalysed by UDPglucose 6-dehydrogenase: Sfri_1373.
(2) UDP-glucuronate <=> UDP-D-galacturonate (R01385, EC 5.1.3.6). Catalysed by UDP-glucuronate 4-epimerase: Sfri_1374.

Compounds on the reference map, across all species
Pyruvate; 2-Oxoglutarate; UDP-glucose; Ascorbate; GDP-mannose; myo-Inositol; UDP-glucuronate; D-Glucuronate; D-Arabinose; D-Xylulose 5-phosphate; L-Arabinose; D-Galacturonate; 2,5-Dioxopentanoate; L-Arabinonate; D-Tagaturonate; UDP-D-galacturonate; 3-Dehydro-L-gulonate; D-Arabinono-1,4-lactone; 5-Dehydro-4-deoxy-D-glucarate; 2-Dehydro-3-deoxy-L-arabinonate; L-Gulonate; D-Glucarate; D-Arabinonate; D-Galactarate; L-Gulono-1,4-lactone; Monodehydroascorbate; L-Ribulose 5-phosphate; L-Arabinono-1,4-lactone; L-Galactono-1,4-lactone; 2-Hydroxy-3-oxopropanoate; Threonate; L-Galactose; GDP-L-galactose; D-Glucuronolactone; beta-D-Glucuronoside; 3-Dehydro-L-threonate; L-xylo-Hexulonolactone; L-Xylulose 5-phosphate; 2-Dehydro-3-deoxy-D-xylonate; 2-Dehydro-3-deoxy-D-glucarate; 1-Phospho-alpha-D-galacturonate; (4R,5S)-4,5,6-Trihydroxy-2,3-dioxohexanoate; D-Glucuronate 1-phosphate; L-Xylonate; L-Lyxonate; Dehydroascorbate; Dehydro-D-arabinono-1,4-lactone; 3-Dehydro-L-gulonate 6-phosphate; L-Gulose; L-Gulose 1-phosphate; GDP-L-gulose; beta-L-Galactose 1-phosphate; L-Galactonate; L-Ascorbate 6-phosphate; D-Galactaro-1,5-lactone; D-Galactaro-1,4-lactone; L-Galactono-1,5-lactone

Modules complete in this genome
- UDP-GlcA/GalA biosynthesis, UDP-Glc => UDP-GlcA => UDP-GalA (M00999)

Related pathways
- Citrate cycle (TCA cycle); Pentose and glucuronate interconversions; Fructose and mannose metabolism; Amino sugar and nucleotide sugar metabolism; Glyoxylate and dicarboxylate metabolism
